ABC transporters - Burkholderia semiarida
KEGG pathway bser02010
Organism: Burkholderia semiarida (Prokaryotes > Bacteria > Betaproteobacteria > Burkholderia)
Genes are placed on KEGG's reference pathway by orthology. The organism may not use every step.
Only part of this genome's gene assignments is listed here.
Class: Environmental Information Processing > Membrane transport

[Interactions and regulation (reference wiring, genes placed by orthology)]
* Sulfate/Thiosulfate is linked to cysT (relation type not given).
* Orthophosphate is linked to the complex of pstA + pstC + pstS (relation type not given).
* L-Lysine/L-Arginine/L-Ornithine is linked to R0290_05800 [argT]/R0290_19620 [argT] (relation type not given).
* Lipopolysaccharide is linked to R0290_04130 [wzm] (relation type not given).
* Taurine is linked to tauA (relation type not given).
* Alkanesulfonate is linked to R0290_32460 [ssuA] (relation type not given).
* L-Glutamate/L-Aspartate is linked to gltK (relation type not given).
* Lipo-oligosaccharide is linked to nodI (relation type not given).
* Putrescine is linked to R0290_08825 [potI]/R0290_15485 [potI] (relation type not given).
* 2-Aminoethylphosphonate is linked to the complex of phnV + phnT + phnS + phnU (relation type not given).
* Lipopolysaccharide is linked to the complex of lptB + lptG + lptF (relation type not given).
* Maltose/Maltodextrin is linked to ugpC (relation type not given).
* Betaine/Choline/L-Proline is linked to R0290_16470 [proX] (relation type not given).
* Galactose oligosaccharide/Cyclomaltodextrin/Maltodextrin is linked to ugpC (relation type not given).
* L-Valine/L-Leucine/L-Isoleucine is linked to the complex of R0290_02190 [livM]/R0290_17910 [livM] + R0290_22725 [livH] + R0290_02180 [livK]/R0290_19250 [livK] (relation type not given).
* Melibiose/Raffinose/Isomaltotriose is linked to ugpC (relation type not given).
* Mannitol/D-Sorbitol is linked to ugpC (relation type not given).
* D-Methionine is linked to R0290_19630 [metQ] (relation type not given).
* Urea is linked to the complex of urtE + urtD + urtC + urtB + urtA (relation type not given).
* Sucrose/Maltose/alpha,alpha-Trehalose is linked to ugpC (relation type not given).
* Dipeptide/Heme/5-Aminolevulinate is linked to R0290_15725 [dppF] (relation type not given).
* alpha,alpha-Trehalose/Maltose is linked to ugpC (relation type not given).
* Glutathione is linked to the complex of gsiD + gsiB (relation type not given).
* Cellobiose is linked to ugpC (relation type not given).
* alpha-1,5-L-Arabinobiose/alpha-1,5-L-Arabinotriose/alpha-1,5-L-Arabinotetraose is linked to ugpC (relation type not given).
* Chitobiose is linked to ugpC (relation type not given).
* Phospholipid is linked to the complex of R0290_14970 [mlaF] + R0290_20595 [mlaC] (relation type not given).
* Fe(III)hydroxamate is linked to R0290_08130 [fhuD] (relation type not given).
* D-Glucose/D-Mannose is linked to ugpC (relation type not given).
* L-Arabinose is linked to the complex of araG + araH + R0290_02945 [araF]/R0290_20440 [araF] (relation type not given).
* D-Xylose is linked to xylF (relation type not given).
* AI-2/D-Ribose/D-Xylose is linked to the complex of R0290_07925 [rbsC]/R0290_18010 [rbsC] + R0290_07915 [rbsB]/R0290_16780 [rbsB]/R0290_18005 [rbsB] (relation type not given).
* sn-Glycerol 3-phosphate is linked to the complex of ugpE + ugpB (relation type not given).
* myo-Inositol is linked to R0290_06955 [inositol transport system permease protein] (relation type not given).

[Genes]
* R0290_22725: ABC transporter permease [K01997]
* R0290_02190: branched-chain amino acid ABC transporter permease [K01998]
* R0290_17910: high-affinity branched-chain amino acid ABC transporter permease LivM [K01998]
* R0290_02180: ABC transporter substrate-binding protein [K01999]
* R0290_19250: branched-chain amino acid ABC transporter substrate-binding protein [K01999]
* R0290_16470: glycine betaine ABC transporter substrate-binding protein [K02002]
* pstC (R0290_06300): phosphate transport system permease protein [K02037]
* pstA (R0290_06305): phosphate transport system permease protein [K02038]
* pstS (R0290_06295): phosphate transport system substrate-binding protein [K02040]
* cysT (R0290_07890): sulfate/thiosulfate transport system permease protein [K02046]
* R0290_14970: ABC transporter ATP-binding protein [K02065]
* R0290_19630: MetQ/NlpA family lipoprotein [K02073]
* ugpB (R0290_00955): sn-glycerol 3-phosphate transport system substrate-binding protein [K05813]
* ugpE (R0290_00945): sn-glycerol 3-phosphate transport system permease protein [K05815]
* lptB (R0290_14435): lipopolysaccharide export system ATP-binding protein [K06861; EC 7.5.2.5]
* lptF (R0290_12665): lipopolysaccharide export system permease protein [K07091]
* R0290_20595: ABC transporter substrate-binding protein [K07323]
* R0290_04130: ABC transporter permease [K09690]
* nodI (R0290_07860): lipooligosaccharide transport system ATP-binding protein [K09695]
* gltK (R0290_03200): glutamate/aspartate transport system permease protein [K10002]
* R0290_05800: ABC transporter substrate-binding protein [K10013]
* R0290_19620: ABC transporter substrate-binding protein [K10013]
* ugpC (R0290_13280): multiple sugar transport system ATP-binding protein [K10111; EC 7.5.2.-]
* ugpC (R0290_20520): multiple sugar transport system ATP-binding protein [K10111; EC 7.5.2.-]
* ugpC (R0290_31685): multiple sugar transport system ATP-binding protein [K10111; EC 7.5.2.-]
* ugpC (R0290_04610): multiple sugar transport system ATP-binding protein [K10112; EC 7.5.2.-]
* ugpC (R0290_21210): multiple sugar transport system ATP-binding protein [K10112; EC 7.5.2.-]
* R0290_07915: sugar ABC transporter substrate-binding protein [K10439]
* R0290_16780: substrate-binding domain-containing protein [K10439]
* R0290_18005: ABC transporter substrate-binding protein [K10439]
* R0290_07925: ABC transporter permease [K10440]
* R0290_18010: ABC transporter permease [K10440]
* R0290_02945: arabinose ABC transporter substrate-binding protein [K10537]
* R0290_20440: arabinose ABC transporter substrate-binding protein [K10537]
* araH (R0290_02955): L-arabinose transport system permease protein [K10538]
* araH (R0290_20430): L-arabinose transport system permease protein [K10538]
* araG (R0290_02950): L-arabinose transport system ATP-binding protein [K10539; EC 7.5.2.12]
* araG (R0290_20435): L-arabinose transport system ATP-binding protein [K10539; EC 7.5.2.12]
* xylF (R0290_31860): D-xylose transport system substrate-binding protein [K10543]
* R0290_08825: ABC transporter permease subunit [K11074]
* R0290_15485: ABC transporter permease subunit [K11074]
* phnS (R0290_19200): 2-aminoethylphosphonate transport system substrate-binding protein [K11081]
* phnV (R0290_19185): 2-aminoethylphosphonate transport system permease protein [K11082]
* phnU (R0290_19190): 2-aminoethylphosphonate transport system permease protein [K11083]
* phnT (R0290_19195): 2-aminoethylphosphonate transport system ATP-binding protein [K11084]
* lptG (R0290_12670): lipopolysaccharide export system permease protein [K11720]
* urtA (R0290_04335): urea transport system substrate-binding protein [K11959]
* urtB (R0290_04330): urea transport system permease protein [K11960]
* urtC (R0290_04325): urea transport system permease protein [K11961]
* urtD (R0290_04320): urea transport system ATP-binding protein [K11962]
* urtE (R0290_04315): urea transport system ATP-binding protein [K11963]
* R0290_15725: peptide ABC transporter ATP-binding protein [K12372]
* R0290_02535: peptidase domain-containing ABC transporter [K13409]
* gsiB (R0290_25750): glutathione transport system substrate-binding protein [K13889]
* gsiD (R0290_25760): glutathione transport system permease protein [K13891]
* R0290_10525: ABC transporter permease subunit [K13894]
* tauA (R0290_14905): taurine transport system substrate-binding protein [K15551]
* R0290_32460: ABC transporter substrate-binding protein [K15553]
* R0290_06955: ABC transporter permease [K17214]
* R0290_08130: iron-siderophore ABC transporter substrate-binding protein [K23227]
